# Bacterial secretion system - Candidatus Moanibacter tarae
KEGG pathway mtar03070
Organism: Candidatus Moanibacter tarae (Prokaryotes > Bacteria > Verrucomicrobiota > Moanibacter)
Genes are placed on KEGG's reference pathway by orthology. The organism may not use every step.
Class: Environmental Information Processing > Membrane transport

Gram-negative bacteria secrete a wide range of proteins whose functions include biogenesis of organelles, such as pilli and flagella, nutrient acquisition, virulence, and efflux of drugs and other toxins. Six distinct secretion systems have been shown to mediate protein export through the inner and outer membranes of Gram-negative bacteria. These pathways are highly conserved throughout the Gram-negative bacterial species. In Gram-positive bacteria, secreted proteins are commonly translocated across the single membrane by the Sec pathway or the two-arginine (Tat) pathway.

## Genes
  tolC (DF168_01779): Outer membrane protein TolC [K12340]
  secDF (DF168_02086): Protein translocase subunit SecDF [K12257]
  secE (DF168_00535): Protein translocase subunit SecE [K03073]
  secG (DF168_00883): Protein-export membrane protein SecG [K03075]
  secY (DF168_00566): Protein translocase subunit SecY [K03076]
  yajC (DF168_02087): Sec translocon accessory complex subunit YajC [K03210]
  yidC (DF168_02037): Membrane protein insertase YidC [K03217]
  secA (DF168_00524): Protein translocase subunit SecA [K03070; EC 7.4.2.8]
  ftsY (DF168_00060): Signal recognition particle receptor FtsY [K03110]
  ffh (DF168_00641): Signal recognition particle protein [K03106; EC 3.6.5.4]
  tatA (DF168_01506): Sec-independent protein translocase protein TatA [K03116]
  tatC2 (DF168_01821): Sec-independent protein translocase protein TatCy [K03118]
